# Chromatin organisation > nucleosome remodeling > other chromatin remodeling activities > Rad5/16-like group

Organism: Coffea canephora
Source: MapMan bin assignment (PLAZA 5.0)

Chromatin organisation > nucleosome remodeling > other chromatin remodeling activities > Rad5/16-like group > chromatin remodeling factor (Rad5) (3):
Cc01_g09920, Cc03_g05130, Cc06_g19970

Chromatin organisation > nucleosome remodeling > other chromatin remodeling activities > Rad5/16-like group > chromatin remodeling factor (Rad5-like) (1):
Cc05_g04300

Chromatin organisation > nucleosome remodeling > other chromatin remodeling activities > Rad5/16-like group > chromatin remodeling factor (Ris1) (2):
- Cc11_g01100
- Cc02_g12750

Identifier: 12.4.8.3
Parent bin: Chromatin organisation > nucleosome remodeling > other chromatin remodeling activities
Child terms with annotated genes: Chromatin organisation > nucleosome remodeling > other chromatin remodeling activities > Rad5/16-like group > chromatin remodeling factor (Rad5) (3); Chromatin organisation > nucleosome remodeling > other chromatin remodeling activities > Rad5/16-like group > chromatin remodeling factor (Rad5-like) (1); Chromatin organisation > nucleosome remodeling > other chromatin remodeling activities > Rad5/16-like group > chromatin remodeling factor (Ris1) (2)
